Pcp4
Organism: Rattus norvegicus (translated from human by orthology)
Identifier: P63055
Protein name: Calmodulin regulator protein PCP4

Regulation collected from pathway and interaction resources:
A0A8I6A803 induces transcription of Pcp4 [SIGNOR; PMID 19381306]
Binding partners, no direction known: A0A8I6B409 [HINT, HPRD; PMID 27876793, 14551202]; Calm1 [HINT, HPRD; PMID 27876793, 14551202]; Calm2 [HINT, HPRD; PMID 27876793, 14551202]; Calm2-ps2 [HINT, HPRD; PMID 27876793, 14551202]